Hydrogen sulfide biosynthesis in Nakamurella flava

Class: Sulfur metabolism. Proteins placed by automatic annotation (unreviewed entries).

Sub-pathway: sulfite from sulfate
Step 2 of 3: adenylyl-sulfate kinase (EC 2.7.1.25). Genes: cysC (FDO65_08730, A0A4U6QLY3)
  adenosine 5'-phosphosulfate + ATP = 3'-phosphoadenylyl sulfate + ADP + H(+) [RHEA:24152]
